# CDK17
Organism: Homo sapiens
Modification: phosphorylation
Evidence: text mining, prediction, high-throughput screens or automatic expansion of pathway diagrams; not curated as such by hand; the effect may be indirect
Protein name: Cyclin-dependent kinase 17

Proteins and sites reported downstream:
GSK3A: Ser21 [REACH; PMID 22238634]